L-proline biosynthesis in Diaphorobacter aerolatus

Class: Amino-acid biosynthesis. Proteins placed by automatic annotation (unreviewed entries).

Sub-pathway: L-glutamate 5-semialdehyde from L-glutamate
Step 2 of 2: glutamate-5-semialdehyde dehydrogenase (EC 1.2.1.41). Genes: proA (H9K75_15310, A0A7H0GH27)
  L-glutamate 5-semialdehyde + phosphate + NADP(+) = L-glutamyl 5-phosphate + NADPH + H(+) [RHEA:19541]

Sub-pathway: L-proline from L-glutamate 5-semialdehyde
Step 1 of 1: pyrroline-5-carboxylate reductase (EC 1.5.1.2). Genes: proC (H9K75_10030, A0A7H0GPB2)
  L-proline + NADP(+) = (S)-1-pyrroline-5-carboxylate + NADPH + 2 H(+) [RHEA:14109]
  L-proline + NAD(+) = (S)-1-pyrroline-5-carboxylate + NADH + 2 H(+) [RHEA:14105]
